# RNA biosynthesis > transcriptional regulation > transcription factor (TUB)

Organism: Cardamine hirsuta
Source: MapMan bin assignment (PLAZA 5.0)

Genes assigned to this bin (10):
CARHR026240, CARHR016580, CARHR070410, CARHR143290, CARHR108870, CARHR036820, CARHR043550, CARHR035630, CARHR080900, CARHR194320

Identifier: 15.5.21
Parent bin: RNA biosynthesis > transcriptional regulation
